Regulation of seed size

Organism: Jatropha curcas
Source: Plant Reactome R-JCU-9035605

Inferred computationally, by protein orthology, from the curated rice pathway; names of forms and residue numbers follow that pathway's proteins.

Part of: Seed development
Child pathways:
- Brassinosteroid signaling
- Auxin signalling

Steps (the source gives no order; links and order are inferred where one step's product is used by another):

Reaction 1: Localization of GRF4
Equation: JcCA0077561.10 [cytosol] → JcCA0077561.10 [nucleoplasm]
Next: step 2

Reaction 2: GRF4 and GIF1 (Transcription factor:coactivator) complex formation
Equation: JcCA0077561.10 + JcCA0150751.10 → GRF4:GIF1
Takes place in: nucleoplasm
Where:
  GRF4:GIF1 = complex of JcCA0077561.10, JcCA0150751.10

Reaction 3: Localization of SPL14
Equation: Homologues of IPA1 (SPL14) [cytosol] → Homologues of IPA1 (SPL14) [nucleoplasm]
Where:
  Homologues of IPA1 (SPL14) = any of JcCA0270011.10, JcCA0028191.10, JcCB0155711.10

Reaction 4: Localization of SPL16
Equation: JcCA0038081.10 [cytosol] → JcCA0038081.10 [nucleoplasm]

Reaction 5: Localization of GRF6
Equation: Homologues of GRF6 [cytosol] → Homologues of GRF6 [nucleoplasm]
Where:
  Homologues of GRF6 = any of JcCB0073371.10, JcCD0062698.10, JcCB0096691.20

Participating genes (sub-pathways included) (63): JcCA0015401.20, JcCA0020761.10, JcCA0028191.10, JcCA0038081.10, JcCA0045701.10, JcCA0045831.40, JcCA0070561.10, JcCA0074811.10, JcCA0075411.20, JcCA0077561.10, JcCA0118311.10, JcCA0124671.10, JcCA0142891.20, JcCA0150751.10, JcCA0154071.10, JcCA0254251.10, JcCA0258831.20, JcCA0270011.10, JcCA0304341.10, JcCA0306791.10, JcCA0311331.10, JcCA0313461.10, JcCA0317161.10, JcCA0317211.30, JcCB0008071.10, JcCB0022671.20, JcCB0025591.20, JcCB0033401.20, JcCB0033831.10, JcCB0039021.10, JcCB0045481.10, JcCB0045901.20, JcCB0046591.10, JcCB0058851.10, JcCB0063661.10, JcCB0073371.10, JcCB0087171.10, JcCB0091971.10, JcCB0096691.20, JcCB0127031.10, JcCB0129341.10, JcCB0138981.10, JcCB0153301.10, JcCB0155711.10, JcCB0183341.20, JcCB0192641.10, JcCB0237221.10, JcCB0286801.10, JcCB0302351.10, JcCB0340941.20, JcCB0341981.10, JcCB0398801.10, JcCB0399111.10, JcCB0399791.10, JcCB0402451.20, JcCB0466931.10, JcCB0473001.10, JcCB0531541.10, JcCB0542741.10, JcCB0551561.10, JcCB0813871.10, JcCB0891141.10, JcCD0062698.10